MapMan bin: Lipid metabolism > lipid trafficking > fatty acid export protein (FAX)
Species: Solanum lycopersicum
Database: MapMan bin assignment (PLAZA 5.0)
Identifier: 5.8.3
Parent bin: Lipid metabolism > lipid trafficking

Genes assigned to this bin (5):
- LOC101247769 (uncharacterized LOC101247769)
- LOC101250634 (protein FATTY ACID EXPORT 5-like)
- LOC101251306 (protein FATTY ACID EXPORT 5)
- LOC101261442 (protein FATTY ACID EXPORT 3, chloroplastic)
- Solyc04g016440.4
